Porphyrin metabolism - Blautia producta DSM 935
KEGG pathway bcoc00860
Organism: Blautia producta DSM 935 (Prokaryotes > Bacteria > Clostridia > Blautia)
Derived from the reference map by orthology, which does not show that the pathway is active here.
Class: Metabolism > Metabolism of cofactors and vitamins

Porphyrins are a group of chemical compounds with the backbone ring structure consisting of four linked pyrrole units. Metal complexes of porphyrins, as well as those of corrinoids with the one-carbon shorter ring structure, play important biological roles. They include iron-containing heme, magnesium-containing chlorophyll, nickel-containing coenzyme F430 and cobalt-containing cobamide (such as vitamin B12 coenzyme) as shown in this map.

[Cobalamin biosynthesis, cobyrinate a,c-diamide => cobalamin (module M00122, complete in this genome)]
Step 1: Cob(II)yrinate a,c diamide => Adenosyl cobyrinate a,c diamide. 2 ATP + 2 Cob(II)yrinate a,c diamide + [Reduced NADPH---hemoprotein reductase] <=> 2 Triphosphate + 2 Adenosyl cobyrinate a,c diamide + [Oxidized NADPH---hemoprotein reductase] (R12184, EC 2.5.1.17). Catalysed by cob(I)alamin adenosyltransferase: btuR (BLCOC_47770).
Step 2: Adenosyl cobyrinate a,c diamide => Adenosyl cobyrinate hexaamide. Adenosyl cobyrinate a,c diamide + 4 L-Glutamine + 4 ATP + 4 H2O <=> Adenosyl cobyrinate hexaamide + 4 L-Glutamate + 4 Orthophosphate + 4 ADP (R05225, EC 6.3.5.10). Catalysed by adenosylcobyric acid synthase: cobQ (BLCOC_32820).
Step 3: Adenosyl cobyrinate hexaamide => Adenosyl cobinamide. ATP + Adenosyl cobyrinate hexaamide + (R)-1-Aminopropan-2-ol <=> ADP + Orthophosphate + Adenosyl cobinamide (R07302, EC 6.3.1.10). Catalysed by adenosylcobinamide-phosphate synthase: cobD_3 (BLCOC_32840).
Step 4: Adenosyl cobinamide => Adenosyl cobinamide phosphate. Adenosyl cobinamide + ATP <=> Adenosyl cobinamide phosphate + ADP (R05221, EC 2.7.1.156). Catalysed by adenosylcobinamide kinase / adenosylcobinamide-phosphate guanylyltransferase: BLCOC_32860, cobU (BLCOC_32880). Alternatively: Adenosyl cobinamide + GTP <=> Adenosyl cobinamide phosphate + GDP (R06558, EC 2.7.1.156). Catalysed by adenosylcobinamide kinase / adenosylcobinamide-phosphate guanylyltransferase: BLCOC_32860, cobU.
- Alternative to steps 3-4: Adenosyl cobyrinate hexaamide => Adenosyl cobinamide phosphate. Adenosyl cobyrinate hexaamide + D-1-Aminopropan-2-ol O-phosphate + ATP <=> Adenosyl cobinamide phosphate + ADP + Orthophosphate (R06529, EC 6.3.1.10). Catalysed by adenosylcobinamide-phosphate synthase: cobD_3.
Step 5: Adenosyl cobinamide phosphate => Adenosine-GDP-cobinamide. Adenosyl cobinamide phosphate + GTP <=> Adenosine-GDP-cobinamide + Diphosphate (R05222, EC 2.7.7.62). Catalysed by adenosylcobinamide kinase / adenosylcobinamide-phosphate guanylyltransferase: BLCOC_32860, cobU.
Step 6: New starting compound: Dimethylbenzimidazole => N1-(5-Phospho-alpha-D-ribosyl)-5,6-dimethylbenzimidazole. Nicotinate D-ribonucleotide + Dimethylbenzimidazole <=> Nicotinate + N1-(5-Phospho-alpha-D-ribosyl)-5,6-dimethylbenzimidazole + H+ (R04148, EC 2.4.2.21). Catalysed by nicotinate-nucleotide--dimethylbenzimidazole phosphoribosyltransferase: cobT (BLCOC_32890).
Step 7: N1-(5-Phospho-alpha-D-ribosyl)-5,6-dimethylbenzimidazole => alpha-Ribazole. N1-(5-Phospho-alpha-D-ribosyl)-5,6-dimethylbenzimidazole + H2O <=> alpha-Ribazole + Orthophosphate (R04594, EC 3.1.3.73). Catalysed by alpha-ribazole phosphatase: BLCOC_32850.
Step 8: Adenosine-GDP-cobinamide + alpha-Ribazole => Cobamide coenzyme. Cobamide coenzyme + GMP <=> Adenosine-GDP-cobinamide + alpha-Ribazole (R05223, EC 2.7.8.26). Catalysed by adenosylcobinamide-GDP ribazoletransferase: cobV (BLCOC_32870).

[Cobalamin biosynthesis, anaerobic, uroporphyrinogen III => sirohydrochlorin => cobyrinate a,c-diamide (module M00924, partly present)]
Step 1: Uroporphyrinogen III => Precorrin 2. 2 S-Adenosyl-L-methionine + Uroporphyrinogen III <=> 2 S-Adenosyl-L-homocysteine + Precorrin 2 (R03194, EC 2.1.1.107). Catalysed by uroporphyrinogen III methyltransferase / synthase: hemC (BLCOC_32720).
Step 2: Precorrin 2 => Sirohydrochlorin. Precorrin 2 + NAD+ <=> Sirohydrochlorin + NADH + H+ (R03947, EC 1.3.1.76). Catalysed by precorrin-2 dehydrogenase: sirC (BLCOC_32730).
Step 3: Sirohydrochlorin => Cobalt-sirohydrochlorin. Reaction R05807. No gene is listed for this step.
Step 4: Cobalt-sirohydrochlorin => Cobalt-factor III. Cobalt-sirohydrochlorin + S-Adenosyl-L-methionine <=> Cobalt-factor III + S-Adenosyl-L-homocysteine (R05808, EC 2.1.1.151). Catalysed by precorrin-2/cobalt-factor-2 C20-methyltransferase: cbiL (BLCOC_32950).
Step 5: Cobalt-factor III => Cobalt-precorrin 4. S-Adenosyl-L-methionine + Cobalt-factor III + Reduced acceptor <=> S-Adenosyl-L-homocysteine + Cobalt-precorrin 4 + Acceptor (R11580, EC 2.1.1.272). Catalysed by precorrin-3B C17-methyltransferase / cobalt-factor III methyltransferase: cbiH (BLCOC_32920).
Step 6: Cobalt-precorrin 4 => Cobalt-precorrin 5A. Cobalt-precorrin 4 + S-Adenosyl-L-methionine <=> Cobalt-precorrin 5A + S-Adenosyl-L-homocysteine (R05810, EC 2.1.1.271). Catalysed by precorrin-4/cobalt-precorrin-4 C11-methyltransferase: cbiF (BLCOC_32940).
Step 7: Cobalt-precorrin 5A => Cobalt-precorrin 5B. Cobalt-precorrin 5A + H2O <=> Cobalt-precorrin 5B + Acetaldehyde (R07772, EC 3.7.1.12). Catalysed by cobalt-precorrin 5A hydrolase: cbiG (BLCOC_32930).
Step 8: Cobalt-precorrin 5B => Cobalt-precorrin 6. Cobalt-precorrin 5B + S-Adenosyl-L-methionine <=> Cobalt-precorrin 6 + S-Adenosyl-L-homocysteine (R07773, EC 2.1.1.195). Catalysed by cobalt-precorrin-5B (C1)-methyltransferase: cbiD (BLCOC_32960).
Step 9: Cobalt-precorrin 6 => Cobalt-dihydro-precorrin 6. Reaction R05812. No gene is listed for this step.
Step 10: Cobalt-dihydro-precorrin 6 => Cobalt-precorrin 7. Cobalt-dihydro-precorrin 6 + S-Adenosyl-L-methionine <=> Cobalt-precorrin 7 + S-Adenosyl-L-homocysteine + CO2 (R07774, EC 2.1.1.196). Catalysed by precorrin-6B C5,15-methyltransferase / cobalt-precorrin-6B C5,C15-methyltransferase: BLCOC_32910.
Step 11: Cobalt-precorrin 7 => Cobalt-precorrin 8. Cobalt-precorrin 7 + S-Adenosyl-L-methionine <=> Cobalt-precorrin 8 + S-Adenosyl-L-homocysteine (R07775, EC 2.1.1.289). Catalysed by precorrin-6B C5,15-methyltransferase / cobalt-precorrin-6B C5,C15-methyltransferase: BLCOC_32910.
Step 12: Cobalt-precorrin 8 <=> Cobyrinate (R05814, EC 5.4.99.60). Catalysed by precorrin-8X/cobalt-precorrin-8 methylmutase: cbiC (BLCOC_32810).
Step 13: Cobyrinate => Cob(II)yrinate a,c diamide. Cobyrinate + 2 L-Glutamine + 2 ATP + 2 H2O <=> Cob(II)yrinate a,c diamide + 2 L-Glutamate + 2 ADP + 2 Orthophosphate (R05815, EC 6.3.5.11). Catalysed by cobyrinic acid a,c-diamide synthase: cbiA (BLCOC_32900).

[Cobalamin biosynthesis, aerobic, uroporphyrinogen III => precorrin 2 => cobyrinate a,c-diamide (module M00925, partly present)]
Step 1: Uroporphyrinogen III => Precorrin 2. Reaction R03194 (hemC), as in step 1 of module M00924.
Step 2: Precorrin 2 => Precorrin 3A. S-Adenosyl-L-methionine + Precorrin 2 <=> S-Adenosyl-L-homocysteine + Precorrin 3A + H+ (R03948, EC 2.1.1.130). Catalysed by precorrin-2/cobalt-factor-2 C20-methyltransferase: cbiL.
Step 3: Precorrin 3A => Precorrin 3B. Reaction R05217. No gene is listed for this step.
Step 4: Precorrin 3B => Precorrin 4. S-Adenosyl-L-methionine + Precorrin 3B <=> S-Adenosyl-L-homocysteine + Precorrin 4 (R05180, EC 2.1.1.131). Catalysed by precorrin-3B C17-methyltransferase / cobalt-factor III methyltransferase: cbiH.
Step 5: Precorrin 4 => Precorrin 5. S-Adenosyl-L-methionine + Precorrin 4 <=> S-Adenosyl-L-homocysteine + Precorrin 5 (R05181, EC 2.1.1.133). Catalysed by precorrin-4/cobalt-precorrin-4 C11-methyltransferase: cbiF.
Step 6: Precorrin 5 => Precorrin 6X. Reaction R05219. No gene is listed for this step.
Step 7: Precorrin 6X => Precorrin 6Y. Reaction R05150. No gene is listed for this step.
Step 8: Precorrin 6Y => Precorrin 8X. 2 S-Adenosyl-L-methionine + Precorrin 6Y <=> 2 S-Adenosyl-L-homocysteine + Precorrin 8X + CO2 (R05149, EC 2.1.1.132). Catalysed by precorrin-6B C5,15-methyltransferase / cobalt-precorrin-6B C5,C15-methyltransferase: BLCOC_32910.
Step 9: Precorrin 8X <=> Hydrogenobyrinate (R05177, EC 5.4.99.61). Catalysed by precorrin-8X/cobalt-precorrin-8 methylmutase: cbiC.
Step 10: Hydrogenobyrinate => Hydrogenobyrinate a,c diamide. Hydrogenobyrinate + 2 L-Glutamine + 2 ATP + 2 H2O <=> Hydrogenobyrinate a,c diamide + 2 Orthophosphate + 2 L-Glutamate + 2 ADP (R05224, EC 6.3.5.9). Catalysed by cobyrinic acid a,c-diamide synthase: cbiA.
Step 11: Hydrogenobyrinate a,c diamide => Cob(II)yrinate a,c diamide. Reaction R05227. No gene is listed for this step.

[Heme biosynthesis, plants and bacteria, glutamate => heme (module M00121, partly present)]
Step 1: L-Glutamate => L-Glutamyl-tRNA(Glu). tRNA(Glu) + L-Glutamate + ATP <=> L-Glutamyl-tRNA(Glu) + Diphosphate + AMP (R05578, EC 6.1.1.17). Catalysed by glutamyl-tRNA synthetase: gltX (BLCOC_37260).
Step 2: L-Glutamyl-tRNA(Glu) => (S)-4-Amino-5-oxopentanoate. L-Glutamyl-tRNA(Glu) + NADPH + H+ <=> (S)-4-Amino-5-oxopentanoate + tRNA(Glu) + NADP+ (R04109, EC 1.2.1.70). Catalysed by glutamyl-tRNA reductase: hemA_1 (BLCOC_32740).
Step 3: (S)-4-Amino-5-oxopentanoate => 5-Aminolevulinate. 5-Aminolevulinate <=> (S)-4-Amino-5-oxopentanoate (R02272, EC 5.4.3.8). Catalysed by glutamate-1-semialdehyde 2,1-aminomutase: hemL (BLCOC_32700).
Step 4: 5-Aminolevulinate => Porphobilinogen. 2 5-Aminolevulinate <=> Porphobilinogen + 2 H2O (R00036, EC 4.2.1.24). Catalysed by porphobilinogen synthase: hemB (BLCOC_32710).
Step 5: Porphobilinogen => Hydroxymethylbilane. Reaction R00084. No gene is listed for this step.
Step 6: Hydroxymethylbilane => Uroporphyrinogen III. Hydroxymethylbilane <=> Uroporphyrinogen III + H2O (R03165, EC 4.2.1.75). Catalysed by uroporphyrinogen III methyltransferase / synthase: hemC.
Step 7: Uroporphyrinogen III => Coproporphyrinogen III. Uroporphyrinogen III <=> Coproporphyrinogen III + 4 CO2 (R03197, EC 4.1.1.37). Catalysed by uroporphyrinogen decarboxylase: hemE_2 (BLCOC_18900).
Step 8: Coproporphyrinogen III => Protoporphyrinogen IX. Reaction R03220 or R06895. No gene is listed for this step.
Step 9: Protoporphyrinogen IX => Protoporphyrin. Reaction R03222 or R09489 or R12605. No gene is listed for this step.
Step 10: Protoporphyrin => Heme. Reaction R00310. No gene is listed for this step.

[Further reactions]
- Cob(I)yrinate a,c diamide => Adenosyl cobyrinate a,c diamide. Cob(I)yrinate a,c diamide + ATP <=> Adenosyl cobyrinate a,c diamide + Triphosphate (R05220, EC 2.5.1.17). Catalysed by cob(I)alamin adenosyltransferase: btuR.
- Uroporphyrinogen I => Coproporphyrinogen I. Uroporphyrinogen I <=> Coproporphyrinogen I + 4 CO2 (R04972, EC 4.1.1.37). Catalysed by uroporphyrinogen decarboxylase: hemE_2.
- Bilirubin beta-diglucuronide => D-Urobilinogen. Bilirubin beta-diglucuronide + 2 H2O + 3 Reduced acceptor <=> D-Urobilinogen + 2 D-Glucuronate + 3 Acceptor (R04979, EC 3.2.1.31). Catalysed by beta-glucuronidase: uidA (BLCOC_53220).
- Cob(I)alamin => Cobamide coenzyme. ATP + Cob(I)alamin <=> Triphosphate + Cobamide coenzyme (R01492, EC 2.5.1.154, 2.5.1.17). Catalysed by ethanolamine utilization cobalamin adenosyltransferase: BLCOC_31280; cob(I)alamin adenosyltransferase: btuR.
- L-Threonine O-3-phosphate => D-1-Aminopropan-2-ol O-phosphate. L-Threonine O-3-phosphate <=> D-1-Aminopropan-2-ol O-phosphate + CO2 (R06530, EC 4.1.1.81). Catalysed by threonine-phosphate decarboxylase: cobD_1 (BLCOC_12360).
- Cobinamide => Adenosyl cobinamide. ATP + Cobinamide <=> Triphosphate + Adenosyl cobinamide (R07268, EC 2.5.1.17). Catalysed by cob(I)alamin adenosyltransferase: btuR.

[Compounds on the reference map, across all species]
L-Glutamate; Heme; Glycine; L-Threonine; Cobamide coenzyme; 5-Aminolevulinate; Bilirubin; Biliverdin; Cytochrome c; Cob(II)alamin; Siroheme; Cob(I)alamin; Porphobilinogen; Aquacob(III)alamin; Hydroxymethylbilane; Uroporphyrinogen III; Protoporphyrinogen IX; Hemoglobin; Chlorophyllide; Protoporphyrin; Precorrin 2; Uroporphyrin III; 4,5-Dioxopentanoate; Cyanocobalamin; Protochlorophyllide; L-Glutamyl-tRNA(Glu); Transferrin[Fe(II)]2; Dimethylbenzimidazole; Transferrin[Fe(III)]2; (R)-1-Aminopropan-2-ol; Coproporphyrinogen III; Aminoimidazole ribotide; Magnesium protoporphyrin; (S)-4-Amino-5-oxopentanoate; D-1-Aminopropan-2-ol O-phosphate; Magnesium protoporphyrin monomethyl ester; N1-(5-Phospho-alpha-D-ribosyl)-5,6-dimethylbenzimidazole; Chlorophyll a; Chlorophyll b; Uroporphyrinogen I; Uroporphyrin I; Coproporphyrinogen I; Coproporphyrin I; Coproporphyrin III; Precorrin 3A; Cobyrinate; Cobinamide; alpha-Ribazole; Coenzyme F430; Sirohydrochlorin; Apoferritin; Apotransferrin; Oxyhemoglobin; Myoglobin; Cytochrome a; Catalase; Peroxidase; (3Z)-Phycocyanobilin; Bilirubin beta-diglucuronide; L-Urobilinogen; I-Urobilinogen; D-Urobilinogen; L-Urobilin; Urobilin; D-Urobilin; Pheophytin a; Bacteriopheophytin; (3Z)-Phycoerythrobilin; (3Z)-Phytochromobilin; Precorrin 6Y; Precorrin 6X; Hydrogenobyrinate; Precorrin 3B; Precorrin 4; Precorrin 8X; Precorrin 5; Hydrogenobyrinate a,c diamide; Cob(II)yrinate a,c diamide; Cob(I)yrinate a,c diamide; Adenosyl cobyrinate a,c diamide; Adenosyl cobyrinate hexaamide; Adenosyl cobinamide; Adenosyl cobinamide phosphate; Adenosine-GDP-cobinamide; Bacteriochlorophyll a; Bacteriochlorophyll b; Cobalt-sirohydrochlorin; Cobalt-precorrin 4; Cobalt-precorrin 6; Cobalt-dihydro-precorrin 6; Cobalt-precorrin 8; 15,16-Dihydrobiliverdin; 13(1)-Hydroxy-magnesium-protoporphyrin IX 13-monomethyl ester; 13(1)-Oxo-magnesium-protoporphyrin IX 13-monomethyl ester; Divinylprotochlorophyllide; Divinyl chlorophyllide a; Divinylchlorophyll a; Zn-Bacteriochlorophyll a; L-Threonine O-3-phosphate; Fe2+; Fe3+; Heme A; Heme O; Cobalt-precorrin 5A; Cobalt-precorrin 5B; Cobalt-precorrin 7; 7(1)-Hydroxychlorophyllide a; Chlorophyllide b; Cobalt-factor III; Pheophorbide a; Red chlorophyll catabolite; Pyropheophorbide a; Primary fluorescent chlorophyll catabolite; 7(1)-Hydroxychlorophyll a; 3-Vinylbacteriochlorophyllide a; 3-Hydroxyethylbacteriochlorophyllide a; 3-Hydroxyethylchlorophyllide a; Bacteriochlorophyllide a; Bacteriochlorophyllide b; 8-Ethyl-12-methyl-3-vinylbacteriochlorophyllide d; Bacteriochlorophyllide d; Bacteriochlorophyllide c; Bacteriochlorophyll d; Bacteriochlorophyll c; Ferritin; 5-Oxo-delta-bilirubin; Geranylgeranyl bacteriochlorophyllide a; Fe-coproporphyrin III; 8,12-Diethyl-3-vinylbacteriochlorophyllide d; 12-Ethyl-8-propyl-3-vinylbacteriochlorophyllide d; 12-Ethyl-8-isobutyl-3-vinylbacteriochlorophyllide d; 8-Ethyl-12-methylbacteriochlorophyllide d; 8,12-Diethylbacteriochlorophyllide d; 12-Ethyl-8-propylbacteriochlorophyllide d; 12-Ethyl-8-isobutylbacteriochlorophyllide d; Geranylgeranyl bacteriochlorophyllide b; Nickel-sirohydrochlorin; Nickel-sirohydrochlorin a,c-diamide; 15,17(3)-Seco-F430-17(3)-acid; Bacteriochlorophyllide e; Biliverdin-IX-delta; Biliverdin-IX-beta; 5-Hydroxybenzimidazole; 12,18-Didecarboxysiroheme; Dihydro-heme d1; Heme d1; 5-Methoxybenzimidazole; 5-Methoxy-6-methylbenzimidazole

[Modules complete in this genome]
- Cobalamin biosynthesis, cobyrinate a,c-diamide => cobalamin (M00122)

[Related pathways]
- Purine metabolism; Alanine, aspartate and glutamate metabolism; Glycine, serine and threonine metabolism; Riboflavin metabolism
